# Protein export - Sphingomonas changnyeongensis
KEGG pathway schy03060
Organism: Sphingomonas changnyeongensis (Prokaryotes > Bacteria > Alphaproteobacteria > Sphingomonas)
Genes are placed on KEGG's reference pathway by orthology. The organism may not use every step.
Class: Genetic Information Processing > Folding, sorting and degradation

The protein export is the active transport of proteins from the cytoplasm to the exterior of the cell, or to the periplasmic compartment in Gram-negative bacteria. The sec dependent pathway is the general protein export system that transports newly synthesized proteins into or across the cell membrane. The translocation channel is formed from a conserved trimeric membrane protein complex, called the Sec61/SecY complex. The twin-arginine translocation (Tat) pathway is another protein transport system that transports folded proteins in bacteria, archaea, and chloroplasts. Many Tat systems comprise three functionally different membrane proteins, TatA, TatB, and TatC, but TatA and TatE seem to have overlapping functions, with TatA having by far the more important role.

Genes:
- secY (GVO57_00180): preprotein translocase subunit SecY [K03076]
- secE (GVO57_05825): preprotein translocase subunit SecE [K03073]
- secG (GVO57_00700): preprotein translocase subunit SecG [K03075]
- secF (GVO57_04735): protein translocase subunit SecF [K03074]
- yajC (GVO57_04745): preprotein translocase subunit YajC [K03210]
- yidC (GVO57_09135): membrane protein insertase YidC [K03217]
- secA (GVO57_11870): preprotein translocase subunit SecA [K03070; EC 7.4.2.8]
- secB (GVO57_12625): protein-export chaperone SecB [K03071]
- GVO57_10035: signal recognition particle protein [K03106; EC 3.6.5.4]
- ffs (GVO57_08250): signal recognition particle sRNA small type [K01983]
- ftsY (GVO57_09085): signal recognition particle-docking protein FtsY [K03110]
- GVO57_00490: twin-arginine translocase TatA/TatE family subunit [K03116]
- tatB (GVO57_00680): twin-arginine translocase subunit TatB [K03117]
- tatC (GVO57_00675): twin-arginine translocase subunit TatC [K03118]
- lepB (GVO57_02695): signal peptidase I [K03100; EC 3.4.21.89]
- lepB (GVO57_09830): signal peptidase I [K03100; EC 3.4.21.89]
- lspA (GVO57_01195): signal peptidase II [K03101; EC 3.4.23.36]
